Organism: Lupinus albus
Source: MapMan bin assignment (PLAZA 5.0)

Genes assigned to this bin (5):
Lalb_Chr20g0123161 Lalb_Chr15g0090521 Lalb_Chr12g0208531 Lalb_Chr13g0291581 Lalb_Chr07g0189401

MapMan bin: Protein biosynthesis > ribosome biogenesis > large ribosomal subunit (LSU) > LSU proteome > component RPL36a
Identifier: 17.1.2.1.38
Parent bin: Protein biosynthesis > ribosome biogenesis > large ribosomal subunit (LSU) > LSU proteome
